Mycobactin biosynthesis in Gandjariella thermophila

Class: Siderophore biosynthesis. Proteins placed by automatic annotation (unreviewed entries).

Other members. Genes: GTS_04760 (A0A4D4J4G3)
